CTP biosynthesis via de novo pathway in Klebsiella aerogenes KCTC 2190

Class: Pyrimidine metabolism. Proteins placed by automatic annotation (unreviewed entries).

Sub-pathway: UDP from UMP (UMPK route)
Step 1 of 1: UMP kinase (EC 2.7.4.22). Genes: pyrH (EAE_11650, A0A0H3FS40)
  UMP + ATP = UDP + ADP [RHEA:24400]

Sub-pathway: CTP from UDP
Step 2 of 2: CTP synthase (glutamine hydrolyzing) (EC 6.3.4.2). Genes: EAE_21770 (A0A0H3FXX8)
  UTP + L-glutamine + ATP + H2O = CTP + L-glutamate + ADP + phosphate + 2 H(+) [RHEA:26426]
Step 2 of 2: CTP synthase (glutamine hydrolyzing) (EC 6.3.4.2). Genes: pyrG (EAE_01955, A0A0H3FJ65)
  UTP + L-glutamine + ATP + H2O = CTP + L-glutamate + ADP + phosphate + 2 H(+) [RHEA:26426]
  L-glutamine + H2O = L-glutamate + NH4(+) [RHEA:15889]
  UTP + NH4(+) + ATP = CTP + ADP + phosphate + 2 H(+) [RHEA:16597]
